Organism: Nakamurella antarctica. Proteins placed by automatic annotation (unreviewed entries).

Sub-pathway: UMP from uracil
Step 1 of 1: uracil phosphoribosyltransferase (EC 2.4.2.9). Genes: upp (EH165_10940, A0A3G8ZN49)
  UMP + diphosphate = 5-phospho-alpha-D-ribose 1-diphosphate + uracil [RHEA:13017]

Pathway: UMP biosynthesis via salvage pathway (pyrimidine metabolism) in Nakamurella antarctica.
